# Protein translocation > chloroplast > inner envelope Sec2 post-import insertion system

Organism: Gossypium hirsutum
Source: MapMan bin assignment (PLAZA 5.0)

Protein translocation > chloroplast > inner envelope Sec2 post-import insertion system > component SecA2 (2):
- Gohir.A02G110100
- Gohir.D03G069000

Protein translocation > chloroplast > inner envelope Sec2 post-import insertion system > component SecY2 (2):
- Gohir.A12G005400
- Gohir.D12G004900

Protein translocation > chloroplast > inner envelope Sec2 post-import insertion system > component SecE2 (2):
- Gohir.D02G227300
- Gohir.A03G205900

Identifier: 23.1.4
Parent bin: Protein translocation > chloroplast
Child terms with annotated genes: Protein translocation > chloroplast > inner envelope Sec2 post-import insertion system > component SecA2 (2); Protein translocation > chloroplast > inner envelope Sec2 post-import insertion system > component SecY2 (2); Protein translocation > chloroplast > inner envelope Sec2 post-import insertion system > component SecE2 (2)
